Organism: Dioscorea rotundata

Inferred computationally, by protein orthology, from the curated rice pathway; names of forms and residue numbers follow that pathway's proteins.

Steps:

Reaction 1: leucodelphinidin+O2+alpha-ketoglutarate->delphinidin+H2O+CO2+succinate
leucodelphinidin + O2 + 2OG -> delphinidin + H2O + CO2 + SUCCA
Takes place in: cytosol
Enzyme or catalyst: Homologues of anthocyanidin dioxygenase (LOC_Os01g27490), dioxygenase activity
Where:
  leucodelphinidin = flavan-3,3',4,4',5,5',7-heptol
  2OG = 2-oxoglutarate(2-)
  SUCCA = succinate(2-)
  Homologues of anthocyanidin dioxygenase (LOC_Os01g27490) = any of LOC120258395, LOC120258451, DRNTG_27713

Members (3): DRNTG_27713, LOC120258395, LOC120258451

Name of the pathway: Anthocyanin biosynthesis (delphinidin 3-O-glucoside)
Plant Reactome R-DRO-1119514; GO: anthocyanin-containing compound metabolic process (GO:0046283)

Part of: Secondary metabolism